Riboflavin/FAD biosynthesis in Candidatus Nitrosarchaeum limnium SFB1

Genome GCA_000204585.1 (Nitrososphaerota); 8 of 12 orthologous groups present.

- gch3, Archaeal GTP cyclohydrolase III (COG2429; EC 3.5.4.29): Nlim_1373 (EGG41756.1, 250 aa)
  GTP + 3 H2O = 2-amino-5-formylamino-6-(5-phospho-D-ribosylamino)pyrimidin-4(3H)-one + 2 phosphate + 2 H(+)
- ArfB, 2-amino-5-formylamino-6-ribosylaminopyrimidin-4-one 5'-monophosphate deformylase (COG1402; EC 3.5.1.102): Nlim_1245 (EGG41875.1, 244 aa)
  2-amino-5-formylamino-6-(5-phospho-D-ribosylamino)pyrimidin-4(3H)-one + H2O = 2,5-diamino-6-(1-D-ribosylamino)pyrimidin-4(3H)-one 5'-phosphate + formate + H(+)
- RibD2, 5-amino-6-(5-phosphoribosylamino)uracil reductase (COG1985; EC 1.1.1.193): Nlim_1371 (EGG41754.1, 218 aa)
  5-amino-6-(5-phospho-D-ribitylamino)uracil + NADP(+) = 5-amino-6-(5-phospho-D-ribosylamino)uracil + NADPH + H(+)
- RibB, 3,4-dihydroxy-2-butanone 4-phosphate synthase (COG0108; EC 4.1.99.12): Nlim_1375 (EGG41758.1, 209 aa)
  D-ribulose 5-phosphate = (2S)-2-hydroxy-3-oxobutyl phosphate + formate + H(+)
- RibE, 6,7-dimethyl-8-ribityllumazine synthase (COG0054; EC 2.5.1.78): Nlim_1374 (EGG41757.1, 121 aa)
  (2S)-2-hydroxy-3-oxobutyl phosphate + 5-amino-6-(D-ribitylamino)uracil = 6,7-dimethyl-8-(1-D-ribityl)lumazine + phosphate + 2 H2O + H(+)
- RibC, Riboflavin synthase (COG0307; EC 2.5.1.9): Nlim_1376 (EGG41759.1, 194 aa)
  2 6,7-dimethyl-8-(1-D-ribityl)lumazine + H(+) = 5-amino-6-(D-ribitylamino)uracil + riboflavin
- RifK, Archaeal riboflavin kinase (COG1339; EC 2.7.1.161): Nlim_1034 (EGG42020.1, 227 aa)
  riboflavin + CTP = CDP + FMN + H(+)
- RibL, FAD synthase (COG0615; EC 2.7.7.2): Nlim_1033 (EGG42019.1, 204 aa)
  FMN + ATP + H(+) = FAD + diphosphate
Not found in this genome: ribA (COG0807), RibD1 (COG0117), RibCA (COG1731), RibF1 (COG0196)
